MapMan bin: RNA processing > mRNA silencing > miRNA pathway > HYL1-interacting scaffold factor (CARP9)
Species: Secale cereale
Database: MapMan bin assignment (PLAZA 5.0)
Identifier: 16.9.2.4
Parent bin: RNA processing > mRNA silencing > miRNA pathway

Genes assigned to this bin (2):
- GWHGASIY037530
- GWHGASIY039147
